Heme synthesis in Dialister invisus DSM 15470
Subsystem of AGORA2 Dialister invisus DSM 15470, a genome-scale metabolic model of Dialister invisus DSM 15470, version 2.01. It holds 5 reactions and 5 genes.

- Coproporphyrinogen III + 2 H+ + O2 → 2 CO2 + 2 H2O + Protoporphyrinogen IX in the cytosol. Coproporphyrinogen Oxidase (O2 Required) (EC 1.3.3.3), encoded by g.2571.peg.1525.
- L-Glutamate 1-semialdehyde ⇌ 5-Amino-4-oxopentanoate in the cytosol. glutamate-1-semialdehyde aminotransferase (EC 5.4.3.8), encoded by g.2571.peg.1461.
- 2 5-Amino-4-oxopentanoate → 2 H2O + H+ + Porphobilinogen in the cytosol. Porphobilinogen Synthase (EC 4.2.1.24), encoded by g.2571.peg.1549.
- H2O + 4 Porphobilinogen → Hydroxymethylbilane + 4 Ammonium in the cytosol. Hydroxymethylbilane Synthase (EC 2.5.1.61, 4.3.1.8), encoded by g.2571.peg.1874.
- Hydroxymethylbilane → H2O + Uroporphyrinogen III in the cytosol. Uroporphyrinogen-Iii Synthase (EC 4.2.1.75), encoded by g.2571.peg.1685.

Genes: g.2571.peg.1525, g.2571.peg.1461, g.2571.peg.1874, g.2571.peg.1549, g.2571.peg.1685